Cationic antimicrobial peptide (CAMP) resistance - Salipiger abyssi
KEGG pathway paby01503
Organism: Salipiger abyssi (Prokaryotes > Bacteria > Alphaproteobacteria > Salipiger)
The steps and any description are KEGG's general ones. This genome's genes are matched to them by orthology.
Class: Human Diseases > Drug resistance: antimicrobial

Interactions and regulation (reference wiring, genes placed by orthology):
  Ga0080574_TMP3832 [prtC]/Ga0080574_TMP4244 [prtC] inhibits LL-37.
  Ga0080574_TMP1779 [acrA]/Ga0080574_TMP2824 [acrA] binds Ga0080574_TMP1780 [acrB]/Ga0080574_TMP2823 [acrB].
  The complex of Ga0080574_TMP1779 [acrA]/Ga0080574_TMP2824 [acrA] + Ga0080574_TMP1780 [acrB]/Ga0080574_TMP2823 [acrB] binds Ga0080574_TMP3504 [tolC].
  Ga0080574_TMP4313 [lpxA] activates KDO2-lipid A.

Genes:
  Ga0080574_TMP3832: putative calcium-binding protein [K01406; EC 3.4.24.40]
  Ga0080574_TMP4244: putative calcium-binding protein [K01406; EC 3.4.24.40]
  Ga0080574_TMP4612: N-acetylmuramoyl-L-alanine amidase [K01448; EC 3.5.1.28]
  Ga0080574_TMP2920: serine protease Do [K04771; EC 3.4.21.107]
  Ga0080574_TMP1779: membrane fusion protein, multidrug efflux system [K03585]
  Ga0080574_TMP2824: RND family efflux transporter, MFP subunit [K03585]
  Ga0080574_TMP1780: multidrug efflux pump [K18138]
  Ga0080574_TMP2823: cation/multidrug efflux pump [K18138]
  Ga0080574_TMP3504: outer membrane protein [K12340]
  Ga0080574_TMP4313: acyl-(acyl-carrier-protein)--UDP-N-acetylglucosamine O-acyltransferase [K00677; EC 2.3.1.129]
  Ga0080574_TMP2070: putative calcium-binding protein
  Ga0080574_TMP2604: surface protein 26-residue repeat-containing protein
  Ga0080574_TMP4925: putative calcium-binding protein
  Ga0080574_TMP4926: putative calcium-binding protein
  Ga0080574_TMP4929: putative calcium-binding protein
  Ga0080574_TMP4930: putative calcium-binding protein
